Clusters of the STRING functional association network
Organism: Thermococcus onnurineus NA1
Each line gives the genes, then the name.

TON_RS09380, rfbB, rfbC, rfbD, TON_RS09430 -> Polyketide sugar unit biosynthesis
wecB, TON_RS02600, TON_RS02605, TON_RS06910, TON_RS06915, TON_RS06920, TON_RS08645, TON_RS08650, TON_RS08655, TON_RS10150, TON_RS08665, TON_RS08670, TON_RS08675, TON_RS08680 -> Mixed, incl. Polysaccharide metabolic process, and Glycosyltransferase 2-like
TON_RS10150, TON_RS08665, TON_RS08670, TON_RS08675, TON_RS08680 -> Mixed, incl. RmlD substrate binding domain, and Diaminopimelate biosynthetic process
wecB, TON_RS02600, TON_RS02605, TON_RS06910, TON_RS06915, TON_RS06920 -> Mixed, incl. Cell wall biogenesis, and Amino sugar and nucleotide sugar metabolism
tmk-2, TON_RS09465, TON_RS09470, pssE, pssD, TON_RS09485, TON_RS09490 -> Glycosylation, and Thymidylate kinase
TON_RS02160, TON_RS02170, TON_RS02175, TON_RS02180, TON_RS03175 -> Mixed, incl. Response to antibiotic, and Glycerolipid metabolism
TON_RS09390, TON_RS09395, TON_RS09400, vapC-2, TON_RS09415, vapC-3 -> Mixed, incl. PIN domain
TON_RS04150, TON_RS04155, TON_RS04160, TON_RS04165, TON_RS04170, TON_RS04175, TON_RS04180 -> Mixed, incl. Phosphatidic acid phosphatase type 2/haloperoxidase superfamily, and Response to antibiotic
TON_RS03285, TON_RS03290, TON_RS04790, TON_RS04795, TON_RS04800, TON_RS04805, TON_RS04810, TON_RS07570, TON_RS07580, TON_RS07585, TON_RS07590 -> Mostly uncharacterized, incl. TatD related DNase, and Peptidase family M28
TON_RS03285, TON_RS03290, TON_RS07570, TON_RS07580, TON_RS07585, TON_RS07590 -> Mixed, incl. Carbohydrate kinase PfkB, and Uncharacterised conserved protein UCP004897, ACT- type
TON_RS04790, TON_RS04795, TON_RS04800, TON_RS04805, TON_RS04810 -> Mixed, incl. TatD related DNase, and Peptidase family M28
TON_RS00125, TON_RS02295, TON_RS02455, TON_RS02460, TON_RS02465, hcp, TON_RS04875, TON_RS04880, TON_RS04885, TON_RS04890, TON_RS07445, TON_RS07810, TON_RS07820, TON_RS08690, TON_RS08695, cysC, TON_RS08705, TON_RS08710, sat, TON_RS08720 -> Mixed, incl. Sulfate assimilation, and HIT-like domain
TON_RS00125, TON_RS02295, hcp, TON_RS04880, TON_RS07445, TON_RS08690, TON_RS08695, cysC, TON_RS08705, TON_RS08710, sat, TON_RS08720 -> Mixed, incl. Sulfate assimilation, and HIT-like domain
hcp, TON_RS04880, TON_RS07445, cysC, sat -> Sulfate assimilation
TON_RS08690, TON_RS08695, TON_RS08705, TON_RS08710, TON_RS08720 -> Mixed, incl. Polysaccharide biosynthesis protein, and Type I phosphodiesterase/nucleotide pyrophosphatase/phosphate transferase
TON_RS02455, TON_RS02460, TON_RS02465, TON_RS07810, TON_RS07820 -> Mixed, incl. NagB/RpiA transferase-like, and tRNA endonuclease-like domain superfamily
ribH, ribA, TON_RS03145, ribD, TON_RS03155 -> Riboflavin metabolism
TON_RS10615, TON_RS10620, TON_RS05905, TON_RS05910, TON_RS05915, pgsA -> Mixed, incl. tRNA nucleoside ribose methylation, and CDP-alcohol phosphatidyltransferase
TON_RS07140, TON_RS07155, TON_RS07160, TON_RS07165, radB -> Mixed, incl. DNA recombination and repair protein Rad51-like, C-terminal, and ASCH domain
TON_RS00695, amrS, TON_RS04775, TON_RS04780, TON_RS04785, TON_RS07280, TON_RS07285, TON_RS09795, TON_RS09800, TON_RS09820, TON_RS10030, TON_RS10035, TON_RS10040, TON_RS10045 -> Mixed, incl. Catalytic LigB subunit of aromatic ring-opening dioxygenase, and MTH1187/YkoF-like
TON_RS00695, amrS, TON_RS10030, TON_RS10035, TON_RS10040, TON_RS10045 -> Mixed, incl. MTH1187/YkoF-like, and Sister chromatid cohesion
TON_RS04775, TON_RS04780, TON_RS04785, TON_RS09795, TON_RS09800, TON_RS09820 -> Mixed, incl. DEAD/H associated, and Phosphoesterase, MJ0037
TON_RS03100, TON_RS03105, TON_RS03115, mrtA, TON_RS03125 -> Mixed, incl. Rotamase, and XMP salvage
TON_RS00625, TON_RS00630, TON_RS00635, TON_RS00640, TON_0124, TON_RS00650, TON_RS00655, TON_RS00660, mtnP, TON_RS00670, mtnA, TON_RS04895, TON_RS08415, TON_RS08420, TON_RS08430, mtaD, TON_RS08440, TON_RS08445, TON_RS08450, TON_RS08455, TON_RS08460, nnrE -> Mixed, incl. Cysteine and methionine metabolism, and Potassium
mtnP, mtnA, TON_RS04895, TON_RS08415, TON_RS08420, TON_RS08430, mtaD, TON_RS08440, TON_RS08445, TON_RS08450, TON_RS08455, TON_RS08460, nnrE -> Mixed, incl. Cysteine and methionine metabolism, and Potassium
TON_RS08430, TON_RS08440, TON_RS08445, TON_RS08450, TON_RS08455 -> Mixed, incl. AAA domain, putative AbiEii toxin, Type IV TA system, and Domain of unknown function DUF835
mtnP, mtnA, TON_RS04895, mtaD -> Amino acid salvage, and Amidohydrolase family
rpl3, rpl14, rpl24, map, TON_RS08530 -> Mixed, incl. Ferrous iron transport protein B, and Peptidase M24, methionine aminopeptidase
TON_0124, TON_RS00650, TON_RS00655, TON_RS00660, TON_RS00670 -> Mixed, incl. Pyridine nucleotide-disulphide oxidoreductase, dimerisation domain, and Tetratricopeptide-like helical domain superfamily
ttuA, TON_RS08770, TON_RS08775, TON_RS08780, TON_RS08785 -> Mixed, incl. HI0933-like protein, and Regulation of transport
TON_RS00750, TON_RS01915, cyaB, amzA, TON_RS01930, TON_RS01935, TON_RS01940, hjc, TON_RS01950, TON_RS01960, TON_RS01965, TON_RS02050, dacZ, ubiX, TON_RS03410, TON_RS03420, TON_RS03425, TON_RS04765, TON_RS07305, TON_RS07310, TON_RS07315, TON_RS07330 -> Mixed, incl. Adenylate cyclase activity, and Carboxy-lyase activity
TON_RS01915, cyaB, amzA, TON_RS01930, TON_RS01935, TON_RS01940, hjc, TON_RS01950, TON_RS01960, TON_RS01965, TON_RS02050, dacZ, ubiX, TON_RS03410, TON_RS03420, TON_RS03425, TON_RS04765 -> Mixed, incl. Adenylate cyclase activity, and Carboxy-lyase activity
TON_RS01915, amzA, TON_RS01930, TON_RS01935, TON_RS01940, hjc, TON_RS01950 -> Mixed, incl. Peptidase family M54, and M42 glutamyl aminopeptidase
TON_RS02050, ubiX, TON_RS03410, TON_RS03420, TON_RS03425 -> Mixed, incl. Flavoprotein, and Glycoside-hydrolase family GH114
TON_RS00750, TON_RS07305, TON_RS07310, TON_RS07315, TON_RS07330 -> Mixed, incl. YjbQ-like superfamily, and Rhomboid-like superfamily
TON_RS01510, pdo, TON_RS02430, TON_RS02435, TON_RS02440, TON_RS02445, TON_RS02450, TON_RS02705, TON_RS02710, TON_RS02715, TON_RS02720, TON_RS02730, TON_RS02735, sufC, smsB, TON_RS02755, TON_RS04025, TON_RS04030, TON_RS04040, TON_RS04255, TON_RS04280, TON_RS04285, TON_RS04290, TON_RS04305, TON_RS04310, TON_0841, TON_RS04315, TON_RS04325, TON_RS04330, TON_RS04335, TON_RS04340, TON_RS04345, TON_RS04350, TON_RS04355, sufB, TON_RS04370, TON_RS04385, TON_RS04390, TON_RS04395, TON_RS04400, TON_0859, TON_RS04415, TON_RS04420, TON_RS04425, TON_RS04430, TON_RS04435, rd, TON_RS04445, TON_RS04450, TON_RS04455, TON_RS04460, TON_RS04465, TON_RS04470, TON_RS04475, TON_RS06870, bpsA, TON_RS06880, TON_RS06885, TON_RS06890, trxB -> Mixed, incl. Response to toxic substance, and Cellular component assembly
pdo, TON_RS02430, TON_RS02435, TON_RS02440, TON_RS02445, TON_RS02450, TON_RS04025, TON_RS04030, TON_RS04040, TON_RS04255, TON_RS04280, TON_RS04285, TON_RS04290, TON_RS04325, TON_RS04330, TON_RS04335, TON_RS04340, TON_RS04345, TON_RS04350, TON_RS04370, TON_RS04385, TON_RS04390, TON_RS04395, TON_RS04400, TON_0859, TON_RS04415, TON_RS04420, TON_RS04425, TON_RS04430, TON_RS04435, rd, TON_RS04445, TON_RS04450, TON_RS04455, TON_RS04460, TON_RS04465, TON_RS04470, TON_RS04475, trxB -> Mixed, incl. Cellular detoxification, and Transition metal ion homeostasis
pdo, TON_RS02430, TON_RS02435, TON_RS02440, TON_RS02445, TON_RS02450, TON_RS04025, TON_RS04030, TON_RS04040, TON_RS04255, TON_RS04280, TON_RS04285, TON_RS04290, TON_RS04370, TON_RS04385, TON_RS04390, TON_RS04395, TON_RS04400, TON_0859, TON_RS04415, TON_RS04420, TON_RS04425, TON_RS04430, TON_RS04435, rd, TON_RS04445, TON_RS04450, TON_RS04455, TON_RS04460, TON_RS04465, TON_RS04470, TON_RS04475, trxB -> Mixed, incl. Cellular detoxification, and Transition metal ion homeostasis
TON_RS04370, TON_RS04385, TON_RS04390, TON_RS04395, TON_RS04400, TON_0859, TON_RS04415, TON_RS04420, TON_RS04425, TON_RS04430, TON_RS04435, rd, TON_RS04445, TON_RS04450, TON_RS04455, TON_RS04460 -> Mixed, incl. Iron ion binding, and MIP18 family-like
TON_RS04370, TON_RS04415, TON_RS04420, TON_RS04425, TON_RS04430, TON_RS04435, rd, TON_RS04445, TON_RS04450, TON_RS04455, TON_RS04460 -> Mixed, incl. Iron ion binding, and MIP18 family-like
